One subsystem of AGORA2 Campylobacter subantarcticus LMG 24377, a genome-scale metabolic model of Campylobacter subantarcticus LMG 24377, version 2.01: 21 reactions and 11 genes.

- chorismate + L-glutamine -> 4-amino-4-deoxychorismate + L-glutamate in the cytosol. 4-amino-4-deoxychorismate synthase (EC 2.6.1.85), encoded by CSUB8523_RS06315 or CSUB8523_RS06310. MetaNetX MNXR30623.
- 4-amino-4-deoxychorismate -> 4-Aminobenzoate + H+ + Pyruvate in the cytosol. 4-aminobenzoate synthase (EC 4.1.3.38), encoded by CSUB8523_RS06310. MetaNetX MNXR467.
- 2-Amino-4-hydroxy-6-hydroxymethyl-7,8-dihydropteridine + 4-Aminobenzoate -> Dihydropteroate + H2O in the cytosol. dihydropteroate synthase (EC 2.5.1.15), encoded by CSUB8523_RS04035. MetaNetX MNXR1587.
- ATP + Dihydropteroate + L-glutamate -> ADP + 7,8-Dihydrofolate + H+ + phosphate in the cytosol. dihydrofolate synthase (EC 6.3.2.12), encoded by CSUB8523_RS06585 and CSUB8523_RS06585. MetaNetX MNXR32670.
- 7,8-Dihydrofolate + NADP+ <-> Folate + NADPH in the cytosol. dihydrofolate reductase (EC 1.5.1.3), encoded by CSUB8523_RS04035. MetaNetX MNXR2269.
- 7,8-Dihydrofolate + H+ + NADPH <-> NADP+ + 5,6,7,8-Tetrahydrofolate in the cytosol. Dihydrofolate Reductase (EC 1.5.1.3), encoded by CSUB8523_RS04035. Rhea 15012; KEGG R00939; MetaNetX MNXR97401.
- ATP + L-glutamate + 5,6,7,8-Tetrahydrofolate -> ADP + H+ + phosphate + Tetrahydrofolyl-[Glu](2) in the cytosol. TetrahydrofolateL-glutamate gamma-ligase (ADP-forming) (EC 6.3.2.17), encoded by CSUB8523_RS06585 and CSUB8523_RS06585. MetaNetX MNXR82872.
- 2-Amino-4-hydroxy-6-hydroxymethyl-7,8-dihydropteridine diphosphate + 4-Aminobenzoate -> Dihydropteroate + Diphosphate in the cytosol. dihydropteroate synthase (EC 2.5.1.15), encoded by CSUB8523_RS04035. MetaNetX MNXR69004.
- 10-Formyltetrahydrofolate + ATP + 4 L-glutamate -> 10-formyltetrahydrofolate-[Glu](5) + ADP + 3 H2O + H+ + phosphate in the cytosol. Folylpolyglutamate Synthetase (10Fthf) (EC 6.3.2.17), encoded by CSUB8523_RS06585 and CSUB8523_RS06585. MetaNetX MNXR81305.
- Dihydroneopterin -> 2-Amino-4-hydroxy-6-hydroxymethyl-7,8-dihydropteridine + glycolaldehyde in the cytosol. dihydroneopterin aldolase (EC 4.1.2.25), encoded by CSUB8523_RS00895. MetaNetX MNXR1567.
- 2-Amino-4-hydroxy-6-hydroxymethyl-7,8-dihydropteridine + ATP -> 2-Amino-4-hydroxy-6-hydroxymethyl-7,8-dihydropteridine diphosphate + AMP + H+ in the cytosol. 2-amino-4-hydroxy-6-hydroxymethyldihydropteridine diphosphokinase (EC 2.7.6.3), encoded by CSUB8523_RS01170. MetaNetX MNXR55638.
- 5-formyltetrahydrofolate(2-) + H+ <-> H2O + 5,10-Methenyltetrahydrofolate in the cytosol. aminomethyltransferase, encoded by CSUB8523_RS02550. MetaNetX MNXR2272.
- H2O + 5,10-Methenyltetrahydrofolate <-> 10-Formyltetrahydrofolate + H+ in the cytosol. Methenyltetrahydrofolate Cyclohydrolase (EC 3.5.4.9), encoded by CSUB8523_RS03035 and CSUB8523_RS03035. Rhea 23703; KEGG R01655; MetaNetX MNXR101748.
- 10-Formyltetrahydrofolate + H2O -> Formate + H+ + 5,6,7,8-Tetrahydrofolate in the cytosol. formyltetrahydrofolate deformylase (EC 3.5.1.10), encoded by CSUB8523_RS06420. MetaNetX MNXR2317.
- 5,10-Methylenetetrahydrofolate + NADP+ <-> 5,10-Methenyltetrahydrofolate + NADPH in the cytosol. Methylenetetrahydrofolate Dehydrogenase (NADP) (EC 1.5.1.5), encoded by CSUB8523_RS03035 and CSUB8523_RS03035. Rhea 22815; KEGG R01220; MetaNetX MNXR101749.
- 5-formyltetrahydrofolate(2-) + ATP -> ADP + 5,10-Methenyltetrahydrofolate + phosphate in the cytosol. 5-Formethyltetrahydrofolate Cyclo-Ligase (EC 6.3.3.2), encoded by CSUB8523_RS07520. Rhea 10491; KEGG R02301; MetaNetX MNXR99668.
- GTP + H2O -> Formamidopyrimidine nucleoside triphosphate in the cytosol. GTP 7, 8-8, 9-Dihydrolase (EC 3.5.4.16), encoded by CSUB8523_RS08950. MetaNetX MNXR2834.
- Formamidopyrimidine nucleoside triphosphate + H2O -> 2,5-Diaminopyrimidine nucleoside triphosphate + Formate + H+ in the cytosol. Formamidopyrimidine Nucleoside Triphosphate 7, 8-8, 9-Dihydrolase (EC 3.5.4.16), encoded by CSUB8523_RS08950. MetaNetX MNXR85297.
- 2,5-Diaminopyrimidine nucleoside triphosphate -> 2,5-Diamino-6-(5-triphosphoryl-3,4-trihydroxy-2-oxopentyl)- amino-4-oxopyrimidine in the cytosol. GTP 7, 8-8, 9-Dihydrolase (EC 3.5.4.16), encoded by CSUB8523_RS08950. MetaNetX MNXR74388.
- 7,8-dihydroneopterin 3-triphosphate(4-) + H2O -> 2,5-Diamino-6-(5-triphosphoryl-3,4-trihydroxy-2-oxopentyl)- amino-4-oxopyrimidine in the cytosol. 2-Amino-4-Hydroxy-6- (Erythro-1, 2, 3-Trihydroxypropyl) Dihydropteridine Triphosphate 7, 8-8, 9-Dihydrolase (EC 3.5.4.16), encoded by CSUB8523_RS08950. MetaNetX MNXR74304.
- 5-Methyltetrahydrofolate + NAD+ <-> 2 H+ + 5,10-Methylenetetrahydrofolate + NADH in the cytosol. 5-Methyltetrahydrofolate:NAD+ Oxidoreductase / Ec:1.5.1.20, no gene assigned. MetaNetX MNXR3644.

Subsystem: Folate metabolism